2599927.4 (emmamglass/ProbioticsAndWomensHealth): Lysine degradation
Organism: Francisella salimarina
5 reactions and 5 genes.
The model file names no subsystems; reactions are grouped by the subsystem or pathway that their identifiers have in BiGG, VMH, KEGG or MetaCyc, so a group may be only a fragment of its pathway.
Identifiers like pbs:Plabr_0677 are KEGG genes, often of other species, which seem to stand in for this genome's matching genes.

- L-Lysine <-> L-beta-Lysine in the cytosol. L-Lysine 2,3-aminomutase (EC 5.4.3.2), encoded by pbs:Plabr_0677.
- NADPH + O2 + L-Lysine -> N6-Hydroxy-L-lysine + H2O + NADP in the cytosol. L-lysine 6-monooxygenase (NADPH) (EC 1.14.13.59), encoded by fph:Fphi_0923.
- Acetyl-CoA + N6-Hydroxy-L-lysine -> N6-Acetyl-N6-hydroxylysine + CoA in the cytosol. Acetyl-CoA:N6-hydroxy-L-lysine 6-acetyltransferase (EC 2.3.1.102), encoded by awu:BEN71_10145.
- 5-Oxopentanoate + H2O + NAD <-> Glutarate + NADH + 2 H+ in the cytosol. glutarate-semialdehyde:NAD+ oxidoreductase (EC 1.2.1.20), encoded by fpt:BZ13_1328.
- L-Lysine + H+ -> Cadaverine + CO2 in the cytosol. Lysine Decarboxylase (EC 4.1.1.18), encoded by frt:F7308_1833.